(R)-pantothenate biosynthesis in Zymomonas mobilis subsp. mobilis ATCC 10988

Class: Cofactor biosynthesis. Proteins placed by automatic annotation (unreviewed entries).

Sub-pathway: (R)-pantoate from 3-methyl-2-oxobutanoate
Step 1 of 2: 3-methyl-2-oxobutanoate hydroxymethyltransferase (EC 2.1.2.11). Genes: panB (Zmob_1220, A0A0H3FZG5)
  (6R)-5,10-methylene-5,6,7,8-tetrahydrofolate + 3-methyl-2-oxobutanoate + H2O = 2-dehydropantoate + (6S)-5,6,7,8-tetrahydrofolate [RHEA:11824]

Sub-pathway: (R)-pantothenate from (R)-pantoate and beta-alanine
Step 1 of 1: pantoate--beta-alanine ligase (AMP-forming) (EC 6.3.2.1). Genes: panC (Zmob_1219, A0A0H3G7B9)
  (R)-pantoate + beta-alanine + ATP = (R)-pantothenate + AMP + diphosphate + H(+) [RHEA:10912]
